Organism: Setaria viridis
Source: PlantRegMap
Method: promoter scan with the factor's binding motif, no further support

Genes with the motif in their promoter (154):
Sevir.1G332700, Sevir.6G070100, Sevir.8G030700, Sevir.5G002300, Sevir.7G230000, Sevir.3G035200, Sevir.9G583300, Sevir.9G367200, Sevir.1G081000, Sevir.6G044600, Sevir.5G205500, Sevir.3G078700, Sevir.1G141400, Sevir.9G328600, Sevir.6G100800, Sevir.4G158000, Sevir.3G155900, Sevir.8G189100, Sevir.6G240200, Sevir.7G111000, Sevir.6G193900, Sevir.5G213900, Sevir.3G340500, Sevir.2G367300, Sevir.5G059900,
Sevir.2G305200, Sevir.5G231400, Sevir.7G140300, Sevir.5G172600, Sevir.2G113300, Sevir.5G092600, Sevir.5G327100, Sevir.2G130600, Sevir.4G059700, Sevir.1G022000, Sevir.6G145900, Sevir.6G221700, Sevir.3G096000, Sevir.5G170100, Sevir.7G072600, Sevir.9G277300, Sevir.2G364900, Sevir.8G185400, Sevir.3G039800, Sevir.7G099800, Sevir.2G072700, Sevir.9G394300, Sevir.7G263900, Sevir.4G248100, Sevir.1G121600,
Sevir.4G189900, Sevir.9G153400, Sevir.1G070900, Sevir.4G106800, Sevir.2G089800, Sevir.3G302300, Sevir.7G290000, Sevir.7G021000, Sevir.7G157300, Sevir.9G419800, Sevir.5G321600, Sevir.8G176900, Sevir.3G335900, Sevir.7G075300, Sevir.5G293000, Sevir.4G188300, Sevir.8G198200, Sevir.1G118500, Sevir.6G190400, Sevir.1G328900, Sevir.2G176000, Sevir.5G260900, Sevir.3G351800, Sevir.9G111800, Sevir.5G376800,
Sevir.9G069500, Sevir.8G206100, Sevir.1G060000, Sevir.2G387000, Sevir.8G139800, Sevir.3G239400, Sevir.2G249200, Sevir.9G531200, Sevir.9G104400, Sevir.3G017000, Sevir.2G137600, Sevir.8G135200, Sevir.1G007800, Sevir.2G291900, Sevir.1G153800, Sevir.4G188400, Sevir.5G051300, Sevir.6G169400, Sevir.1G237300, Sevir.3G064600, Sevir.8G097100, Sevir.9G117200, Sevir.2G126200, Sevir.5G131400, Sevir.8G056200,
Sevir.8G173200, Sevir.2G080400, Sevir.1G134700, Sevir.8G213000, Sevir.5G323400, Sevir.4G095500, Sevir.2G316200, Sevir.9G323100, Sevir.3G217600, Sevir.5G207000, Sevir.8G062100, Sevir.1G057900, Sevir.5G048700, Sevir.2G352200, Sevir.6G103500, Sevir.6G259200, Sevir.5G079300, Sevir.9G212900, Sevir.6G105300, Sevir.8G043100, Sevir.1G135500, Sevir.8G206600, Sevir.3G405700, Sevir.4G049500, Sevir.4G108500,
Sevir.4G177400, Sevir.6G197900, Sevir.7G157100, Sevir.1G119200, Sevir.2G213800, Sevir.2G439200, Sevir.5G081300, Sevir.9G515800, Sevir.3G219100, Sevir.2G286100, Sevir.8G081500, Sevir.9G474900, Sevir.9G158100, Sevir.1G007900, Sevir.1G354300, Sevir.9G244800, Sevir.7G103300, Sevir.6G001300, Sevir.1G223100, Sevir.7G201400, Sevir.2G134600, Sevir.5G284900, Sevir.3G265200, Sevir.5G065600, Sevir.1G101600,
Sevir.9G284100, Sevir.4G276300, Sevir.8G188700, Sevir.1G335500

Regulon: Sevir.8G254800 targets
